A KEGG organism pathway
Organism: Methylobacterium radiotolerans (Prokaryotes > Bacteria > Alphaproteobacteria > Methylobacterium)
The steps and any description are KEGG's general ones. This genome's genes are matched to them by orthology.

## Reaction sequence 1 (genes listed for only part of it)
1. GTP => 2,5-Diamino-6-(5-phospho-D-ribosylamino)pyrimidin-4(3H)-one. GTP + 4 H2O <=> Formate + 2,5-Diamino-6-(5-phospho-D-ribosylamino)pyrimidin-4(3H)-one + 2 Orthophosphate (R00425, EC 3.5.4.25). Catalysed by 3,4-dihydroxy 2-butanone 4-phosphate synthase / GTP cyclohydrolase II: Mrad2831_2755.
2. 2,5-Diamino-6-(5-phospho-D-ribosylamino)pyrimidin-4(3H)-one => 5-Amino-6-(5'-phosphoribosylamino)uracil. 2,5-Diamino-6-(5-phospho-D-ribosylamino)pyrimidin-4(3H)-one + H2O <=> 5-Amino-6-(5'-phosphoribosylamino)uracil + Ammonia (R03459, EC 3.5.4.26). Catalysed by diaminohydroxyphosphoribosylaminopyrimidine deaminase / 5-amino-6-(5-phosphoribosylamino)uracil reductase: Mrad2831_3958.
3. 5-Amino-6-(5'-phosphoribosylamino)uracil => 5-Amino-6-(5'-phospho-D-ribitylamino)uracil. 5-Amino-6-(5'-phospho-D-ribitylamino)uracil + NADP+ <=> 5-Amino-6-(5'-phosphoribosylamino)uracil + NADPH + H+ (R03458, EC 1.1.1.193). Catalysed by diaminohydroxyphosphoribosylaminopyrimidine deaminase / 5-amino-6-(5-phosphoribosylamino)uracil reductase: Mrad2831_3958.
4. 5-Amino-6-(5'-phospho-D-ribitylamino)uracil => 5-Amino-6-(1-D-ribitylamino)uracil. Reaction R07280. No gene is listed for this step.
5. New starting compound: D-Ribulose 5-phosphate => L-3,4-Dihydroxybutan-2-one 4-phosphate. D-Ribulose 5-phosphate <=> L-3,4-Dihydroxybutan-2-one 4-phosphate + Formate (R07281, EC 4.1.99.12). Catalysed by 3,4-dihydroxy 2-butanone 4-phosphate synthase / GTP cyclohydrolase II: Mrad2831_2755.
6. 5-Amino-6-(1-D-ribitylamino)uracil + L-3,4-Dihydroxybutan-2-one 4-phosphate => 6,7-Dimethyl-8-(D-ribityl)lumazine. 5-Amino-6-(1-D-ribitylamino)uracil + L-3,4-Dihydroxybutan-2-one 4-phosphate <=> 6,7-Dimethyl-8-(D-ribityl)lumazine + 2 H2O + Orthophosphate (R04457, EC 2.5.1.78). Catalysed by 6,7-dimethyl-8-ribityllumazine synthase: Mrad2831_3980.
7. 6,7-Dimethyl-8-(D-ribityl)lumazine => Riboflavin. 2 6,7-Dimethyl-8-(D-ribityl)lumazine <=> Riboflavin + 5-Amino-6-(1-D-ribitylamino)uracil (R00066, EC 2.5.1.9). Catalysed by riboflavin synthase: Mrad2831_3959.
8. Riboflavin => FMN. ATP + Riboflavin <=> ADP + FMN (R00549, EC 2.7.1.26). Catalysed by riboflavin kinase / FMN adenylyltransferase: Mrad2831_0886.
9. FMN => FAD. ATP + FMN <=> Diphosphate + FAD (R00161, EC 2.7.7.2). Catalysed by riboflavin kinase / FMN adenylyltransferase: Mrad2831_0886.

## Further reactions
- FMN => Riboflavin. FMN + H2O <=> Riboflavin + Orthophosphate (R00548, EC 3.1.3.2). Catalysed by acid phosphatase (class A): Mrad2831_0282, Mrad2831_4100.
- Reduced FMN => Dimethylbenzimidazole. Reduced FMN + Oxygen <=> Dimethylbenzimidazole + D-Erythrose 4-phosphate + H2O (R09083, EC 1.13.11.79). Catalysed by 5,6-dimethylbenzimidazole synthase: Mrad2831_1022.
- Dimethylallyl phosphate + Reduced FMN => Prenylated FMNH2. Dimethylallyl phosphate + Reduced FMN <=> Prenylated FMNH2 + Orthophosphate (R11225, EC 2.5.1.129). Catalysed by flavin prenyltransferase: Mrad2831_4730.
- FMN => Reduced FMN. Reduced FMN + NADP+ <=> FMN + NADPH + H+ (R05706, EC 1.5.1.38). Catalysed by FMN reductase: Mrad2831_0760, Mrad2831_1335.

## Compounds on the reference map, across all species
FAD; GTP; FMN; D-Ribulose 5-phosphate; Dimethylallyl diphosphate; Riboflavin; Ribitol; Reduced riboflavin; 5-Amino-6-(5'-phosphoribosylamino)uracil; 2,5-Diamino-6-(5-phospho-D-ribosylamino)pyrimidin-4(3H)-one; FADH2; Prenol; Lumichrome; Reduced FMN; Dimethylbenzimidazole; 6,7-Dimethyl-8-(D-ribityl)lumazine; 5-Amino-6-(5'-phospho-D-ribitylamino)uracil; 5-Amino-6-(1-D-ribitylamino)uracil; 7-Hydroxy-6-methyl-8-ribityllumazine; L-3,4-Dihydroxybutan-2-one 4-phosphate; 2-Amino-5-formylamino-6-(5-phospho-D-ribosylamino)pyrimidin-4(3H)-one; 2,5-Diamino-6-(5-phospho-D-ribitylamino)pyrimidin-4(3H)-one; Dimethylallyl phosphate; Prenylated FMNH2

This pathway is Riboflavin metabolism - Methylobacterium radiotolerans.
KEGG pathway mrd00740
Class: Metabolism > Metabolism of cofactors and vitamins

## Related pathways
- Pentose phosphate pathway; Pentose and glucuronate interconversions; Purine metabolism; Porphyrin metabolism; Terpenoid backbone biosynthesis
